Organism: Hymenobacter fodinae. Proteins placed by automatic annotation (unreviewed entries).

Sub-pathway: malonyl-CoA from acetyl-CoA
Step 1 of 1: biotin carboxylase (EC 6.3.4.14). Genes: accC (EU556_22620, A0A4Z0NZR9)
  N(6)-biotinyl-L-lysyl-[protein] + hydrogencarbonate + ATP = N(6)-carboxybiotinyl-L-lysyl-[protein] + ADP + phosphate + H(+) [RHEA:13501]
Step 1 of 1: acetyl-CoA carboxytransferase (EC 2.1.3.15). Genes: accA (EU556_14195, A0A4Z0P5T3), accD (EU556_05245, A0A4Z0PC52)
  N(6)-carboxybiotinyl-L-lysyl-[protein] + acetyl-CoA = N(6)-biotinyl-L-lysyl-[protein] + malonyl-CoA [RHEA:54728]

Not placed at a step:
Other members. Genes: accC (EU556_21030, A0A4Z0P1P5)

Pathway: malonyl-CoA biosynthesis (lipid metabolism) in Hymenobacter fodinae.
